RNA processing > organelle machinery > RNA modification > C-to-U RNA editing > PPR-type RNA editing factor activities > RNA editing factor (AEF1)
Calamus simplicifolius, MapMan bin assignment (PLAZA 5.0)

Identifier: 16.11.3.3.4.43
Parent bin: RNA processing > organelle machinery > RNA modification > C-to-U RNA editing > PPR-type RNA editing factor activities

Genes assigned to this bin (2):
- CALSI_Maker00019586
- CALSI_Maker00026606
